Pathway: Glycine, serine and threonine metabolism - Mesorhizobium erdmanii
KEGG pathway merd00260
Organism: Mesorhizobium erdmanii (Prokaryotes > Bacteria > Alphaproteobacteria > Mesorhizobium)
Projected from a reference pathway through KEGG orthologs, so not all of it need apply to this organism.
Class: Metabolism > Amino acid metabolism

Serine is derived from 3-phospho-D-glycerate, an intermediate of glycolysis, and glycine is derived from serine. Threonine is an essential amino acid, which animals cannot synthesize. In bacteria and plants, threonine is derived from aspartate.

Threonine biosynthesis, aspartate => homoserine => threonine (module M00018, complete in this genome)
Step 1: L-Aspartate => 4-Phospho-L-aspartate. ATP + L-Aspartate <=> ADP + 4-Phospho-L-aspartate (R00480, EC 2.7.2.4). Catalysed by aspartate kinase: EB233_08300.
Step 2: 4-Phospho-L-aspartate => L-Aspartate 4-semialdehyde. L-Aspartate 4-semialdehyde + Orthophosphate + NADP+ <=> 4-Phospho-L-aspartate + NADPH + H+ (R02291, EC 1.2.1.11). Catalysed by aspartate-semialdehyde dehydrogenase: EB233_04795.
Step 3: L-Aspartate 4-semialdehyde <=> L-Homoserine. L-Homoserine + NAD+ <=> L-Aspartate 4-semialdehyde + NADH + H+ (R01773, EC 1.1.1.3). Catalysed by homoserine dehydrogenase: EB233_18235. Alternatively: L-Homoserine + NADP+ <=> L-Aspartate 4-semialdehyde + NADPH + H+ (R01775, EC 1.1.1.3). Catalysed by homoserine dehydrogenase: EB233_18235.
Step 4: L-Homoserine => O-Phospho-L-homoserine. ATP + L-Homoserine <=> ADP + O-Phospho-L-homoserine (R01771, EC 2.7.1.39). Catalysed by homoserine kinase type II: EB233_25025.
Step 5: O-Phospho-L-homoserine => L-Threonine. O-Phospho-L-homoserine + H2O <=> L-Threonine + Orthophosphate (R01466, EC 4.2.3.1). Catalysed by threonine synthase: EB233_24975.

Betaine degradation, bacteria, betaine => pyruvate (module M00975, complete in this genome)
Step 1: Betaine => N,N-Dimethylglycine. Betaine + NADH + H+ + Oxygen <=> N,N-Dimethylglycine + NAD+ + Formaldehyde + H2O (R13016, EC 1.14.13.251). Catalysed by glycine betaine monooxygenase A: EB233_02000; glycine betaine monooxygenase B: EB233_02005.
Step 2: N,N-Dimethylglycine => Sarcosine. N,N-Dimethylglycine + Tetrahydrofolate + Electron-transferring flavoprotein <=> Sarcosine + 5,10-Methylenetetrahydrofolate + Reduced electron-transferring flavoprotein (R01565, EC 1.5.8.4). Catalysed by dimethylglycine dehydrogenase: EB233_26985, EB233_01470, EB233_12470, EB233_15650, EB233_16180, EB233_17110, EB233_17420.
Step 3: Sarcosine => Glycine. Sarcosine + H2O + Oxygen <=> Glycine + Formaldehyde + Hydrogen peroxide (R00610, EC 1.5.3.1). Catalysed by sarcosine oxidase, subunit alpha: EB233_01485, EB233_09810, EB233_12865; sarcosine oxidase, subunit beta: EB233_01475, EB233_09800, EB233_12855; sarcosine oxidase, subunit delta: EB233_01480, EB233_09805, EB233_12860; sarcosine oxidase, subunit gamma: EB233_01490, EB233_12870, soxG (EB233_09815). Alternatively: Sarcosine + Tetrahydrofolate + Oxygen <=> Glycine + 5,10-Methylenetetrahydrofolate + Hydrogen peroxide (R12967, EC 1.5.3.24). Catalysed by sarcosine oxidase, subunit alpha: EB233_01485, EB233_09810, EB233_12865; sarcosine oxidase, subunit beta: EB233_01475, EB233_09800, EB233_12855; sarcosine oxidase, subunit delta: EB233_01480, EB233_09805, EB233_12860; sarcosine oxidase, subunit gamma: EB233_01490, EB233_12870, soxG.
Step 4: Glycine <=> L-Serine. 5,10-Methylenetetrahydrofolate + Glycine + H2O <=> Tetrahydrofolate + L-Serine (R00945, EC 2.1.2.1). Catalysed by glycine hydroxymethyltransferase: EB233_22055, EB233_29980.
Step 5: L-Serine => Pyruvate. L-Serine <=> Pyruvate + Ammonia (R00220, EC 4.3.1.17, 4.3.1.19). Catalysed by L-serine dehydratase: EB233_19235; threonine dehydratase: ilvA (EB233_21005), eutB (EB233_26620), EB233_04035, EB233_08010.

Ectoine degradation, ectoine => aspartate (module M00919, complete in this genome)
Step 1: Ectoine => N(alpha)-Acetyl-L-2,4-diaminobutyrate. Ectoine + H2O <=> N(alpha)-Acetyl-L-2,4-diaminobutyrate (R09800, EC 3.5.4.44). Catalysed by ectoine hydrolase: EB233_21625, doeA (EB233_26610), EB233_30455, EB233_30520.
Step 2: N(alpha)-Acetyl-L-2,4-diaminobutyrate => L-2,4-Diaminobutanoate. N(alpha)-Acetyl-L-2,4-diaminobutyrate + H2O <=> L-2,4-Diaminobutanoate + Acetate (R09801, EC 3.5.1.125). Catalysed by N2-acetyl-L-2,4-diaminobutanoate deacetylase: doeB (EB233_26605).
Step 3: L-2,4-Diaminobutanoate => L-Aspartate 4-semialdehyde. L-Glutamate + L-Aspartate 4-semialdehyde <=> 2-Oxoglutarate + L-2,4-Diaminobutanoate (R06977, EC 2.6.1.76). Catalysed by diaminobutyrate-2-oxoglutarate transaminase: ectB (EB233_30600); L-2,4-diaminobutyrate transaminase: EB233_26665, EB233_30030, EB233_30490.
Step 4: L-Aspartate 4-semialdehyde => L-Aspartate. L-Aspartate 4-semialdehyde + NAD+ + H2O <=> L-Aspartate + NADH + H+ (R09805, EC 1.2.1.-). Catalysed by aspartate-semialdehyde dehydrogenase: EB233_26660.

Serine biosynthesis, glycerate-3P => serine (module M00020, complete in this genome)
Step 1: 3-Phospho-D-glycerate <=> 3-Phosphonooxypyruvate. 3-Phospho-D-glycerate + NAD+ <=> 3-Phosphonooxypyruvate + NADH + H+ (R01513, EC 1.1.1.95). Catalysed by D-3-phosphoglycerate dehydrogenase / 2-oxoglutarate reductase: EB233_25895, EB233_26560, EB233_06625, EB233_08965.
Step 2: 3-Phosphonooxypyruvate <=> O-Phospho-L-serine. O-Phospho-L-serine + 2-Oxoglutarate <=> 3-Phosphonooxypyruvate + L-Glutamate (R04173, EC 2.6.1.52). Catalysed by phosphoserine aminotransferase: EB233_06620.
Step 3: O-Phospho-L-serine => L-Serine. O-Phospho-L-serine + H2O <=> L-Serine + Orthophosphate (R00582, EC 3.1.3.3). Catalysed by phosphoserine phosphatase: serB (EB233_16490).

Betaine biosynthesis, choline => betaine (module M00555, complete in this genome)
Step 1: Choline => Betaine aldehyde. Choline + Acceptor <=> Betaine aldehyde + Reduced acceptor (R01025, EC 1.1.99.1). Catalysed by choline dehydrogenase: betA (EB233_24585).
Step 2: Betaine aldehyde => Betaine. Betaine aldehyde + NAD+ + H2O <=> Betaine + NADH + 2 H+ (R02565, EC 1.2.1.8). Catalysed by betaine-aldehyde dehydrogenase: EB233_24590. Alternatively: Betaine aldehyde + NADP+ + H2O <=> Betaine + NADPH + 2 H+ (R02566, EC 1.2.1.8). Catalysed by betaine-aldehyde dehydrogenase: EB233_24590.

Glycine cleavage system (module M00621, complete in this genome)
Step 1: Glycine + Lipoylprotein <=> [Protein]-S8-aminomethyldihydrolipoyllysine + CO2 (R03425, EC 1.4.4.2). Catalysed by glycine cleavage system P protein (glycine dehydrogenase): gcvP (EB233_18410).
Step 2: [Protein]-S8-aminomethyldihydrolipoyllysine + Tetrahydrofolate <=> Dihydrolipoylprotein + 5,10-Methylenetetrahydrofolate + Ammonia (R04125, EC 2.1.2.10). Catalysed by glycine cleavage system T protein (aminomethyltransferase): EB233_25690, EB233_25765, EB233_03525, EB233_07390, gcvT (EB233_18420).
Step 3: Dihydrolipoylprotein => Lipoylprotein. Dihydrolipoylprotein + NAD+ <=> Lipoylprotein + NADH + H+ (R03815, EC 1.8.1.4). Catalysed by dihydrolipoyl dehydrogenase: lpdA (EB233_20095), lpdA (EB233_04455), EB233_05150.
Step 4: From the substrate of step 2: Glycine + Tetrahydrofolate => Ammonia + 5,10-Methylenetetrahydrofolate. Glycine + Tetrahydrofolate + NAD+ <=> 5,10-Methylenetetrahydrofolate + Ammonia + CO2 + NADH + H+ (R01221, EC 1.4.1.27). Catalysed by glycine cleavage system P protein (glycine dehydrogenase): gcvP; dihydrolipoyl dehydrogenase: lpdA, EB233_05150; glycine cleavage system T protein (aminomethyltransferase): EB233_25690, EB233_25765, EB233_03525, EB233_07390, gcvT; glycine cleavage system H protein: gcvH (EB233_18415).

Cysteine biosynthesis, homocysteine + serine => cysteine (module M00338, complete in this genome)
Step 1: L-Serine + L-Homocysteine => L-Cystathionine. L-Serine + L-Homocysteine <=> L-Cystathionine + H2O (R01290, EC 4.2.1.22). Catalysed by cystathionine beta-synthase: EB233_04315.
Step 2: L-Cystathionine <=> L-Cysteine. L-Cystathionine + H2O <=> L-Cysteine + Ammonia + 2-Oxobutanoate (R01001, EC 4.4.1.1). Catalysed by cystathionine gamma-lyase: EB233_04320, EB233_15990.

Further reactions
  5-Hydroxyectoine <=> (2S,3S)-2-Acetamido-3-hydroxy-4-aminobutyrate. 5-Hydroxyectoine + H2O <=> (2S,3S)-2-Acetamido-3-hydroxy-4-aminobutyrate (R13638, EC 3.5.4.44). Catalysed by ectoine hydrolase: EB233_21625, doeA, EB233_30455, EB233_30520.
  (2S,3S)-2-Acetamido-3-hydroxy-4-aminobutyrate => 4-Amino-L-allothreonine. (2S,3S)-2-Acetamido-3-hydroxy-4-aminobutyrate + H2O <=> 4-Amino-L-allothreonine + Acetate (R13639, EC 3.5.1.125). Catalysed by N2-acetyl-L-2,4-diaminobutanoate deacetylase: doeB.
  L-Threonine <=> Glycine. L-Threonine <=> Glycine + Acetaldehyde (R00751, EC 4.1.2.48). Catalysed by threonine aldolase: EB233_10155.
  Sarcosine => Betaine. 2 S-Adenosyl-L-methionine + Sarcosine <=> 2 S-Adenosyl-L-homocysteine + Betaine (R10061, EC 2.1.1.157). Catalysed by sarcosine/dimethylglycine N-methyltransferase: EB233_27850.
  Glycine <=> L-2-Amino-3-oxobutanoic acid. Acetyl-CoA + Glycine <=> CoA + L-2-Amino-3-oxobutanoic acid (R00371, EC 2.3.1.29). Catalysed by glycine C-acetyltransferase: EB233_22690.
  Aminoacetone => Methylglyoxal. Aminoacetone + H2O + Oxygen <=> Methylglyoxal + Ammonia + Hydrogen peroxide (R02529, EC 1.4.3.4). Catalysed by monoamine oxidase: EB233_07425.
  Glycine <=> Glyoxylate. Glycine + 2-Oxoglutarate <=> Glyoxylate + L-Glutamate (R00372, EC 2.6.1.44). Catalysed by alanine-glyoxylate transaminase / serine-glyoxylate transaminase / serine-pyruvate transaminase: EB233_16975.
  Glycine => 5-Aminolevulinate. Succinyl-CoA + Glycine <=> 5-Aminolevulinate + CoA + CO2 (R00830, EC 2.3.1.37). Catalysed by 5-aminolevulinate synthase: hemA (EB233_28310), hemA (EB233_31760).
  Glycine <=> L-Allothreonine. L-Allothreonine <=> Glycine + Acetaldehyde (R06171, EC 4.1.2.48). Catalysed by threonine aldolase: EB233_10155.
  L-Threonine => 2-Oxobutanoate. L-Threonine <=> 2-Oxobutanoate + Ammonia (R00996, EC 4.3.1.19). Catalysed by threonine dehydratase: ilvA, eutB, EB233_04035, EB233_08010.
  L-Threonine => L-2-Amino-3-oxobutanoic acid. L-Threonine + NAD+ <=> L-2-Amino-3-oxobutanoic acid + NADH + H+ (R01465, EC 1.1.1.103). Catalysed by threonine 3-dehydrogenase: EB233_22685.
  L-Serine <=> Hydroxypyruvate. L-Serine + Pyruvate <=> Hydroxypyruvate + L-Alanine (R00585, EC 2.6.1.51). Catalysed by alanine-glyoxylate transaminase / serine-glyoxylate transaminase / serine-pyruvate transaminase: EB233_16975.
  L-Serine <=> Glycine. L-Serine + Glyoxylate <=> Hydroxypyruvate + Glycine (R00588, EC 2.6.1.45). Catalysed by alanine-glyoxylate transaminase / serine-glyoxylate transaminase / serine-pyruvate transaminase: EB233_16975.
  L-Serine <=> D-Serine (R00589, EC 5.1.1.10). Catalysed by amino-acid racemase: EB233_06035.
  L-Serine => L-Cysteine. L-Serine + Hydrogen sulfide <=> L-Cysteine + H2O (R00891, EC 4.2.1.22). Catalysed by cystathionine beta-synthase: EB233_04315.
  L-Serine => Phosphatidylserine. CDP-diacylglycerol + L-Serine <=> CMP + Phosphatidylserine (R01800, EC 2.7.8.8). Catalysed by CDP-diacylglycerol---serine O-phosphatidyltransferase: EB233_23850, EB233_30935.
  L-Serine => L-Tryptophan. L-Serine + Indoleglycerol phosphate <=> L-Tryptophan + D-Glyceraldehyde 3-phosphate + H2O (R02722, EC 4.2.1.20). Catalysed by tryptophan synthase alpha chain: EB233_02135; tryptophan synthase beta chain: trpB (EB233_02140).
  D-Glycerate <=> Hydroxypyruvate. D-Glycerate + NAD+ <=> Hydroxypyruvate + NADH + H+ (R01388, EC 1.1.1.81). Catalysed by glyoxylate/hydroxypyruvate reductase: EB233_22410, EB233_27410, EB233_00355.
  D-Glycerate <=> Hydroxypyruvate. D-Glycerate + NADP+ <=> Hydroxypyruvate + NADPH + H+ (R01392, EC 1.1.1.79, 1.1.1.81). Catalysed by glyoxylate/hydroxypyruvate reductase: EB233_22410, EB233_27410, EB233_00355.
  D-Glycerate => 2-Phospho-D-glycerate. D-Glycerate + ATP <=> 2-Phospho-D-glycerate + ADP (R08572, EC 2.7.1.165). Catalysed by glycerate 2-kinase: EB233_01815.
  2-Phospho-D-glycerate <=> 3-Phospho-D-glycerate (R01518, EC 5.4.2.11). Catalysed by 2,3-bisphosphoglycerate-dependent phosphoglycerate mutase: EB233_03835.

Modules complete in this genome
  Serine biosynthesis, glycerate-3P => serine (M00020)
  Cysteine biosynthesis, homocysteine + serine => cysteine (M00338)
  Threonine biosynthesis, aspartate => homoserine => threonine (M00018)
  Betaine biosynthesis, choline => betaine (M00555)
  Glycine cleavage system (M00621)
  Betaine degradation, bacteria, betaine => pyruvate (M00975)
  Ectoine degradation, ectoine => aspartate (M00919)
